Phospholipid metabolism in Metabacillus harenarius

Class: Lipid metabolism. Proteins placed by automatic annotation (unreviewed entries).

Member: acyl phosphate:glycerol-3-phosphate acyltransferase (EC 2.3.1.275). Genes: plsY (A9C19_10235, A0A1L3MRZ2)
  an acyl phosphate + sn-glycerol 3-phosphate = a 1-acyl-sn-glycero-3-phosphate + phosphate [RHEA:34075]
Member: phosphate acyltransferase (EC 2.3.1.274). Genes: plsX (A9C19_11280, A0A1L3MXI2)
  a fatty acyl-[ACP] + phosphate = an acyl phosphate + holo-[ACP] [RHEA:42292]
